Cofactor and Prosthetic Group Biosynthesis in Bacillus cecembensis DSM 21993
Subsystem of EMBL GEMs Bacillus cecembensis DSM 21993, a genome-scale metabolic model of Bacillus cecembensis DSM 21993. It holds 93 reactions and 87 genes.
The model file names no subsystems; reactions are grouped by the subsystem or pathway that their identifiers have in BiGG, VMH, KEGG or MetaCyc, so a group may be only a fragment of its pathway.

1. Acyl-carrier protein synthase, EC 2.7.8.7
   Apoprotein + Coenzyme A → Acyl carrier protein + H+ + Adenosine 3',5'-bisphosphate  (cytosol)
   Genes: WP_057985932.1

2. 4-amino-4-deoxychorismate synthase, EC 2.6.1.85
   Chorismate + L-Glutamine → 4-amino-4-deoxychorismate + L-Glutamate  (cytosol)
   Genes: WP_057989470.1 and WP_057989473.1

3. 4-aminobenzoate synthase, EC 4.1.3.38
   4-amino-4-deoxychorismate → 4-Aminobenzoate + H+ + Pyruvate  (cytosol)
   Genes: WP_057989468.1

4. 1-deoxy-D-xylulose 5-phosphate synthase, EC 2.2.1.7
   Glyceraldehyde 3-phosphate + H+ + Pyruvate → CO2 + 1-deoxy-D-xylulose 5-phosphate  (cytosol)
   Genes: WP_057987786.1

5. 1-deoxy-D-xylulose reductoisomerase, EC 1.1.1.267
   1-deoxy-D-xylulose 5-phosphate + H+ + Nicotinamide adenine dinucleotide phosphate - reduced → 2-C-methyl-D-erythritol 4-phosphate + Nicotinamide adenine dinucleotide phosphate  (cytosol)
   Genes: WP_057986979.1

6. 2-C-methyl-D-erythritol 4-phosphate cytidylyltransferase, EC 2.7.7.60
   2-C-methyl-D-erythritol 4-phosphate + CTP + H+ → 4-(cytidine 5'-diphospho)-2-C-methyl-D-erythritol + Diphosphate  (cytosol)
   Genes: WP_057986359.1

7. 4-(cytidine 5'-diphospho)-2-C-methyl-D-erythritol kinase, EC 2.7.1.148
   4-(cytidine 5'-diphospho)-2-C-methyl-D-erythritol + ATP → 2-phospho-4-(cytidine 5'-diphospho)-2-C-methyl-D-erythritol + ADP + H+  (cytosol)
   Genes: WP_057989523.1

8. 2-C-methyl-D-erythritol 2,4-cyclodiphosphate synthase, EC 4.6.1.12
   2-phospho-4-(cytidine 5'-diphospho)-2-C-methyl-D-erythritol → 2-C-methyl-D-erythritol 2,4-cyclodiphosphate + CMP  (cytosol)
   Genes: WP_057986357.1

9. 2C-methyl-D-erythritol 2,4 cyclodiphosphate dehydratase
   2-C-methyl-D-erythritol 2,4-cyclodiphosphate + Nicotinamide adenine dinucleotide - reduced → 1-hydroxy-2-methyl-2-(E)-butenyl 4-diphosphate + H2O + Nicotinamide adenine dinucleotide  (cytosol)
   Genes: WP_057984103.1

10. 1-hydroxy-2-methyl-2-(E)-butenyl 4-diphosphate reductase (dmpp), EC 1.17.1.2
   H+ + 1-hydroxy-2-methyl-2-(E)-butenyl 4-diphosphate + Nicotinamide adenine dinucleotide - reduced → Dimethylallyl diphosphate + H2O + Nicotinamide adenine dinucleotide  (cytosol)
   Genes: WP_057982205.1 or WP_057990092.1

11. Dimethylallyltranstransferase, EC 2.5.1.1
   Dimethylallyl diphosphate + Isopentenyl diphosphate → Geranyl diphosphate + Diphosphate  (cytosol)
   Genes: WP_057987784.1

12. Geranyltranstransferase, EC 2.5.1.10
   Geranyl diphosphate + Isopentenyl diphosphate → Farnesyl diphosphate + Diphosphate  (cytosol)
   Genes: WP_057987784.1

13. Heme O synthase, EC 2.5.1.-
   Farnesyl diphosphate + H2O + Protoheme → Heme O + Diphosphate  (cytosol)
   Genes: WP_057987974.1

14. Octaprenyl pyrophosphate synthase, EC 2.5.1.90
   Farnesyl diphosphate + 5 Isopentenyl diphosphate → All-trans-Octaprenyl diphosphate + 5 Diphosphate  (cytosol)

15. 1,4-dihydroxy-2-naphthoate octaprenyltransferase
   1,4-Dihydroxy-2-naphthoate + All-trans-Octaprenyl diphosphate → 2-Demethylmenaquinone 8 + CO2 + H+ + Diphosphate  (cytosol)

16. Isopentenyl-diphosphate D-isomerase, EC 5.3.3.2
   Isopentenyl diphosphate ⇌ Dimethylallyl diphosphate  (cytosol)
   Genes: WP_057983295.1

17. 1-hydroxy-2-methyl-2-(E)-butenyl 4-diphosphate reductase (ipdp), EC 1.17.1.2
   H+ + 1-hydroxy-2-methyl-2-(E)-butenyl 4-diphosphate + Nicotinamide adenine dinucleotide - reduced → H2O + Isopentenyl diphosphate + Nicotinamide adenine dinucleotide  (cytosol)
   Genes: WP_057982205.1 or WP_057990092.1

18. Dihydrofolate synthase, EC 6.3.2.17
   ATP + Dihydropteroate + L-Glutamate → ADP + 7,8-Dihydrofolate + H+ + Phosphate  (cytosol)
   Genes: WP_057987431.1 or WP_057987433.1

19. Dihydrofolate reductase, EC 1.5.1.3
   7,8-Dihydrofolate + H+ + Nicotinamide adenine dinucleotide phosphate - reduced ⇌ Nicotinamide adenine dinucleotide phosphate + 5,6,7,8-Tetrahydrofolate  (cytosol)
   Genes: WP_057983316.1 or WP_057985080.1

20. Glutamyl-tRNA synthetase, EC 6.1.1.24
   ATP + L-Glutamate + TRNA (Glu) → AMP + L-Glutamyl-tRNA(Glu) + Diphosphate  (cytosol)
   Genes: WP_057986355.1

21. Glutamyl-tRNA reductase, EC 1.2.1.70
   L-Glutamyl-tRNA(Glu) + H+ + Nicotinamide adenine dinucleotide phosphate - reduced → L-Glutamate 1-semialdehyde + Nicotinamide adenine dinucleotide phosphate + TRNA (Glu)  (cytosol)
   Genes: WP_057987454.1

22. Glutamate-1-semialdehyde aminotransferase, EC 5.4.3.8
   L-Glutamate 1-semialdehyde ⇌ 5-Amino-4-oxopentanoate  (cytosol)
   Genes: WP_057984566.1 or WP_057987445.1

23. Porphobilinogen synthase, EC 4.2.1.24
   2 5-Amino-4-oxopentanoate → H+ + 2 H2O + Porphobilinogen  (cytosol)
   Genes: WP_057987447.1

24. Hydroxymethylbilane synthase, EC 4.3.1.8
   H2O + 4 Porphobilinogen → Hydroxymethylbilane + 4 Ammonium  (cytosol)
   Genes: WP_057987450.1

25. Uroporphyrinogen-III synthase, EC 4.2.1.75
   Hydroxymethylbilane → H2O + Uroporphyrinogen III  (cytosol)
   Genes: WP_057987448.1

26. Uroporphyrinogen decarboxylase (uroporphyrinogen III), EC 4.1.1.37
   4 H+ + Uroporphyrinogen III → 4 CO2 + Coproporphyrinogen III  (cytosol)
   Genes: WP_057987258.1

27. Coproporphyrinogen oxidase (O2 required), EC 1.3.3.3
   Coproporphyrinogen III + 2 H+ + O2 → 2 CO2 + 2 H2O + Protoporphyrinogen IX  (cytosol)
   Genes: WP_057987204.1 or WP_057989649.1

28. Protoporphyrinogen oxidase (aerobic), EC 1.3.3.4
   1.5 O2 + Protoporphyrinogen IX → 3 H2O + Protoporphyrin  (cytosol)
   Genes: WP_057982657.1 or WP_057986725.1 or WP_057987262.1

29. Ferrochelatase, EC 4.99.1.1
   Fe2+ + Protoporphyrin → 2 H+ + Protoheme  (cytosol)
   Genes: WP_057987260.1

30. Aspartate 1-decarboxylase, EC 4.1.1.15
   L-Aspartate + H+ → Beta-Alanine + CO2  (cytosol)
   Genes: WP_057982269.1

31. Pantothenate synthase, EC 6.3.2.1
   Beta-Alanine + ATP + (R)-Pantoate → AMP + H+ + (R)-Pantothenate + Diphosphate  (cytosol)
   Genes: WP_057982267.1

32. Pantothenate kinase, EC 2.7.1.33
   ATP + (R)-Pantothenate → D-4'-Phosphopantothenate + ADP + H+  (cytosol)
   Genes: WP_057982408.1 or WP_057989482.1

33. Phosphopantothenate-cysteine ligase, EC 6.3.2.5
   D-4'-Phosphopantothenate + CTP + L-Cysteine → N-((R)-4-Phosphopantothenoyl)-L-cysteine + CMP + H+ + Diphosphate  (cytosol)
   Genes: WP_057982427.1

34. Phosphopantothenoylcysteine decarboxylase, EC 4.1.1.36
   N-((R)-4-Phosphopantothenoyl)-L-cysteine + H+ → CO2 + Pantetheine 4'-phosphate  (cytosol)
   Genes: WP_057982427.1 or WP_083493672.1

35. Pantetheine-phosphate adenylyltransferase, EC 2.7.7.3
   ATP + H+ + Pantetheine 4'-phosphate → Dephospho-CoA + Diphosphate  (cytosol)
   Genes: WP_057985750.1

36. Dephospho-CoA kinase, EC 2.7.1.24
   ATP + Dephospho-CoA → ADP + Coenzyme A + H+  (cytosol)
   Genes: WP_057989778.1 or WP_057990017.1

37. L-aspartate oxidase, EC 1.4.3.16
   L-Aspartate + O2 → H+ + Hydrogen peroxide + Iminoaspartate  (cytosol)
   Genes: WP_057985567.1

38. Quinolinate synthase, EC 2.5.1.72
   Dihydroxyacetone phosphate + Iminoaspartate → 2 H2O + Phosphate + Quinolinate  (cytosol)
   Genes: WP_057985569.1

39. Nicotinate-nucleotide diphosphorylase (carboxylating), EC 2.4.2.19
   2 H+ + 5-Phospho-alpha-D-ribose 1-diphosphate + Quinolinate → CO2 + Nicotinate D-ribonucleotide + Diphosphate  (cytosol)
   Genes: WP_057985520.1

40. Biotin synthase, EC 2.8.1.6
   Dethiobiotin + 2 Sulfur ⇌ Biotin + Hydrogen sulfide  (cytosol)

41. Cobinamide adenyltransferase, EC 2.5.1.17
   ATP + Cobinamide + H+ ⇌ Adenosyl cobinamide + Inorganic triphosphate  (cytosol)
   Genes: WP_057985400.1

42. Cob(I)alamin adenosyltransferase, EC 2.5.1.17
   ATP + Cob(I)alamin + H+ ⇌ Adenosylcobalamin + Inorganic triphosphate  (cytosol)
   Genes: WP_057985400.1

43. Cobinamide adenyltransferase
   ATP + Cobinamide + H2O → Adenosyl cobinamide + Phosphate + Diphosphate  (cytosol)
   Genes: WP_057985400.1

44. Cob(I)alamin adenosyltransferase, EC 2.5.1.17
   ATP + Cob(I)alamin + H2O → Adenosylcobalamin + Phosphate + Diphosphate  (cytosol)
   Genes: WP_057985400.1

45. Chorismate pyruvate lyase, EC 4.1.3.40
   Chorismate → 4-Hydroxybenzoate + Pyruvate  (cytosol)
   Genes: WP_057986612.1

46. 3,4-Dihydroxy-2-butanone-4-phosphate synthase, EC 4.1.99.12
   D-Ribulose 5-phosphate → 3,4-dihydroxy-2-butanone 4-phosphate + Formate + H+  (cytosol)
   Genes: WP_057983306.1 or WP_083493753.1

47. Riboflavin synthase, EC 2.5.1.78
   4-(1-D-Ribitylamino)-5-aminouracil + 3,4-dihydroxy-2-butanone 4-phosphate → 6,7-Dimethyl-8-(1-D-ribityl)lumazine + 2 H2O + Phosphate  (cytosol)
   Genes: WP_057988797.1 or (WP_057988795.1 and WP_057988797.1)

48. Riboflavin synthase, EC 2.5.1.9
   2 6,7-Dimethyl-8-(1-D-ribityl)lumazine → 4-(1-D-Ribitylamino)-5-aminouracil + Riboflavin  (cytosol)
   Genes: WP_057988795.1 and WP_057988797.1

49. Riboflavin kinase, EC 2.7.1.26
   ATP + Riboflavin → ADP + FMN + H+  (cytosol)
   Genes: WP_057986956.1

50. FMN adenylyltransferase, EC 2.7.7.2
   ATP + FMN + H+ → Flavin adenine dinucleotide oxidized + Diphosphate  (cytosol)
   Genes: WP_057986956.1

51. FMN reductase, EC 1.5.1.42
   FMN + H+ + Nicotinamide adenine dinucleotide - reduced → Reduced FMN + Nicotinamide adenine dinucleotide  (cytosol)
   Genes: WP_057988964.1 or WP_057989942.1

52. FMN reductase, EC 1.5.1.39
   FMN + H+ + Nicotinamide adenine dinucleotide phosphate - reduced → Reduced FMN + Nicotinamide adenine dinucleotide phosphate  (cytosol)
   Genes: WP_057988964.1

53. Glutathione oxidoreductase, EC 1.8.1.7
   Oxidized glutathione + H+ + Nicotinamide adenine dinucleotide phosphate - reduced ⇌ 2 Reduced glutathione + Nicotinamide adenine dinucleotide phosphate  (cytosol)

54. GTP cyclohydrolase I, EC 3.5.4.16
   GTP + H2O → 2-Amino-4-hydroxy-6-(erythro-1,2,3-trihydroxypropyl)dihydropteridine triphosphate + Formate + H+  (cytosol)
   Genes: WP_057982216.1

55. Dihydroneopterin triphosphate pyrophosphatase, EC 3.6.1.67
   2-Amino-4-hydroxy-6-(erythro-1,2,3-trihydroxypropyl)dihydropteridine triphosphate + H2O → Dihydroneopterin monophosphate + H+ + Diphosphate  (cytosol)
   Genes: WP_057982188.1 or WP_057985978.1 or WP_057987979.1

56. Dihydroneopterin monophosphate dephosphorylase, EC 3.6.1.-
   Dihydroneopterin monophosphate + H2O → Dihydroneopterin + Phosphate  (cytosol)
   Genes: WP_057982188.1 or WP_057983760.1 or WP_057985978.1

57. GTP cyclohydrolase II (25drapp), EC 3.5.4.25
   GTP + 3 H2O → 2,5-Diamino-6-(ribosylamino)-4-(3H)-pyrimidinone 5'-phosphate + Formate + 2 H+ + Diphosphate  (cytosol)
   Genes: WP_057983306.1

58. Diaminohydroxyphosphoribosylaminopryrimidine deaminase (25drapp), EC 3.5.4.26
   2,5-Diamino-6-(ribosylamino)-4-(3H)-pyrimidinone 5'-phosphate + H+ + H2O → 5-Amino-6-(5'-phosphoribosylamino)uracil + Ammonium  (cytosol)
   Genes: WP_057983308.1

59. 5-amino-6-(5-phosphoribosylamino)uracil reductase, EC 1.1.1.193
   5-Amino-6-(5'-phosphoribosylamino)uracil + H+ + Nicotinamide adenine dinucleotide phosphate - reduced → 5-Amino-6-(5'-phosphoribitylamino)uracil + Nicotinamide adenine dinucleotide phosphate  (cytosol)
   Genes: WP_057983308.1

60. Pyrimidine phosphatase, EC 3.1.3.-
   5-Amino-6-(5'-phosphoribitylamino)uracil + H2O → 4-(1-D-Ribitylamino)-5-aminouracil + Phosphate  (cytosol)

61. GTP diphosphokinase, EC 2.7.6.5
   ATP + GTP → AMP + Guanosine 3'-diphosphate 5'-triphosphate + H+  (cytosol)
   Genes: WP_057984252.1 or WP_057988201.1

62. Guanosine 3'-diphosphate 5'-triphosphate 3'-diphosphatase, EC 3.1.7.2
   Guanosine 3'-diphosphate 5'-triphosphate + H2O → GTP + Diphosphate  (cytosol)

63. Hydroxyethylthiazole kinase, EC 2.7.1.50
   4-Methyl-5-(2-hydroxyethyl)-thiazole + ATP → 4-Methyl-5-(2-phosphoethyl)-thiazole + ADP + H+  (cytosol)
   Genes: WP_057985608.1

64. Thiamine-phosphate diphosphorylase, EC 2.5.1.3
   2-Methyl-4-amino-5-hydroxymethylpyrimidine diphosphate + 4-Methyl-5-(2-phosphoethyl)-thiazole + H+ → Diphosphate + Thiamin monophosphate  (cytosol)
   Genes: WP_057985610.1 or WP_083493669.1

65. Thiamine-phosphate kinase, EC 2.7.4.16
   ATP + Thiamin monophosphate → ADP + Thiamine diphosphate  (cytosol)

66. Thiamin pyrophosphatase, EC 3.6.1.15
   H2O + Thiamine diphosphate → H+ + Phosphate + Thiamin monophosphate  (cytosol)
   Genes: WP_057988995.1

67. Acidphosphatase, EC 3.1.3.2
   2 H2O + Thiamine diphosphate → H+ + 2 Phosphate + Thiamin  (cytosol)

68. Hydroxymethylpyrimidine kinase (ATP), EC 2.7.1.49
   4-Amino-5-hydroxymethyl-2-methylpyrimidine + ATP → 4-Amino-2-methyl-5-phosphomethylpyrimidine + ADP + H+  (cytosol)
   Genes: WP_057985610.1

69. Phosphomethylpyrimidine kinase, EC 2.7.4.7
   4-Amino-2-methyl-5-phosphomethylpyrimidine + ATP → 2-Methyl-4-amino-5-hydroxymethylpyrimidine diphosphate + ADP  (cytosol)
   Genes: WP_057985610.1 or WP_057986637.1

70. 2-Methyl-4-amino-5-hydroxymethylpyrimidine diphosphatase
   2-Methyl-4-amino-5-hydroxymethylpyrimidine diphosphate + H2O → 4-Amino-2-methyl-5-phosphomethylpyrimidine + H+ + Phosphate  (cytosol)
   Genes: WP_057988995.1

71. Isochorismate synthase, EC 5.4.4.2
   Chorismate ⇌ Isochorismate  (cytosol)
   Genes: WP_057988977.1

72. 3-methyl-2-oxobutanoate hydroxymethyltransferase, EC 2.1.2.11
   3-Methyl-2-oxobutanoate + H2O + 5,10-Methylenetetrahydrofolate → 2-Dehydropantoate + 5,6,7,8-Tetrahydrofolate  (cytosol)
   Genes: WP_057982265.1

73. 2-dehydropantoate 2-reductase, EC 1.1.1.169
   2-Dehydropantoate + H+ + Nicotinamide adenine dinucleotide phosphate - reduced → Nicotinamide adenine dinucleotide phosphate + (R)-Pantoate  (cytosol)
   Genes: WP_057985770.1

74. NAD diphosphatase, EC 3.6.1.9
   H2O + Nicotinamide adenine dinucleotide → AMP + 2 H+ + NMN  (cytosol)
   Genes: WP_057984844.1

75. Nicotinamide-nucleotide adenylyltransferase, EC 2.7.7.18
   ATP + H+ + NMN → Nicotinamide adenine dinucleotide + Diphosphate  (cytosol)
   Genes: WP_057988257.1

76. NAD kinase, EC 2.7.1.23
   ATP + Nicotinamide adenine dinucleotide → ADP + H+ + Nicotinamide adenine dinucleotide phosphate  (cytosol)
   Genes: WP_057984250.1

77. NAD synthase (nh3), EC 6.3.1.5
   ATP + Deamino-NAD+ + Ammonium → AMP + H+ + Nicotinamide adenine dinucleotide + Diphosphate  (cytosol)
   Genes: WP_057984017.1 or WP_057988970.1

78. Nicotinamidase, EC 3.5.1.19
   H2O + Nicotinamide → Nicotinate + Ammonium  (cytosol)
   Genes: WP_057983171.1 or WP_057983304.1 or WP_057990090.1

79. Ribosylnicotinamide kinase, EC 2.7.1.22
   ATP + N Ribosylnicotinamide C11H15N2O5 → ADP + H+ + NMN  (cytosol)
   Genes: WP_057988861.1

80. O-succinylbenzoate-CoA synthase, EC 4.2.1.113
   2-Succinyl-6-hydroxy-2,4-cyclohexadiene-1-carboxylate → H2O + O-Succinylbenzoate  (cytosol)
   Genes: WP_057986026.1

81. O-succinylbenzoate-CoA ligase, EC 6.2.1.26
   ATP + Coenzyme A + O-Succinylbenzoate → AMP + Diphosphate + O-Succinylbenzoyl-CoA  (cytosol)
   Genes: WP_057988984.1

82. Naphthoate synthase, EC 4.1.3.36
   O-Succinylbenzoyl-CoA → Coenzyme A + 1,4-Dihydroxy-2-naphthoate  (cytosol)
   Genes: WP_057988983.1

83. 5'-deoxyadenosine nuclosidase
   5'-Deoxyadenosine + H2O → 5'-deoxyribose + Adenine  (cytosol)

84. Biotin synthase
   [2Fe-2S] iron-sulfur cluster + S-Adenosyl-L-methionine + Dethiobiotin → [2Fe-1S] desulfurated iron-sulfur cluster + Biotin + 5'-Deoxyadenosine + H+ + L-Methionine  (cytosol)

85. ISC [2Fe-2S] regeneration
   [2Fe-1S] desulfurated iron-sulfur cluster + IscS with bound sulfur + IscU scaffold protein → 4 H+ + IscS sulfur acceptor protein + IscU with bound [2Fe-2S] cluster  (cytosol)
   Genes: (WP_057983651.1 and WP_057984019.1) or (WP_057983701.1 and WP_057984019.1)

86. ISC Cysteine desulfuration
   L-Cysteine + IscS sulfur acceptor protein → L-Alanine + IscS with bound sulfur  (cytosol)
   Genes: WP_057984019.1

87. ISC [2Fe-2S] Transfer
   4 H+ + IscU with bound [2Fe-2S] cluster → [2Fe-2S] iron-sulfur cluster + IscU scaffold protein  (cytosol)
   Genes: WP_057983701.1 and WP_057984019.1

88. Hypothetical enyme, EC 3.1.3.74
   H2O + Pyridoxamine 5'-phosphate → Phosphate + Pyridoxamine  (cytosol)
   Genes: WP_057983693.1

89. Pyridoxamine kinase, EC 2.7.1.35
   ATP + Pyridoxamine → ADP + H+ + Pyridoxamine 5'-phosphate  (cytosol)

90. Pyridoxine 5-phosphate phosphatase, EC 3.1.3.74
   H2O + Pyridoxine 5'-phosphate → Phosphate + Pyridoxine  (cytosol)
   Genes: WP_057983693.1 or WP_057984289.1

91. Pyridoxine kinase, EC 2.7.1.35
   ATP + Pyridoxine → ADP + H+ + Pyridoxine 5'-phosphate  (cytosol)

92. Pyridoxal kinase, EC 2.7.1.35
   ATP + Pyridoxal → ADP + H+ + Pyridoxal 5'-phosphate  (cytosol)

93. Pyridoxal 5-phosphate phosphatase, EC 3.1.3.74
   H2O + Pyridoxal 5'-phosphate → Phosphate + Pyridoxal  (cytosol)
   Genes: WP_057983693.1 or WP_057984289.1